DTDP-L-rhamnose biosynthesis in Candidatus Accumulibacter aalborgensis

Class: Carbohydrate biosynthesis. Proteins placed by automatic annotation (unreviewed entries).

Member: dTDP-4-dehydrorhamnose 3,5-epimerase (EC 5.1.3.13). Genes: rmlC (ACCAA_550063, A0A1A8XT34)
  dTDP-4-dehydro-6-deoxy-alpha-D-glucose = dTDP-4-dehydro-beta-L-rhamnose [RHEA:16969]
Member: dTDP-4-dehydrorhamnose reductase (EC 1.1.1.133). Genes: rmlD (ACCAA_550065, A0A1A8XUJ8), ACCAA_580007 (A0A1A8XUV8)
  dTDP-beta-L-rhamnose + NADP(+) = dTDP-4-dehydro-beta-L-rhamnose + NADPH + H(+) [RHEA:21796]
